A KEGG organism pathway
Organism: Corynebacterium hansenii (Prokaryotes > Bacteria > Actinomycetota > Corynebacterium)
Projected from a reference pathway through KEGG orthologs, so not all of it need apply to this organism.

[Reactions]
* Daidzin => Daidzein. Daidzin + H2O <=> Daidzein + beta-D-Glucose (R13051, EC 3.2.1.21). Catalysed by beta-glucosidase: bglA (CHAN_03630).
* Genistin => Genistein. Genistin + H2O <=> Genistein + beta-D-Glucose (R13052, EC 3.2.1.21). Catalysed by beta-glucosidase: bglA.
* Isoquercitrin => Quercetin. Isoquercitrin + H2O <=> Quercetin + beta-D-Glucose (R13065, EC 3.2.1.21). Catalysed by beta-glucosidase: bglA.
* Naringenin 7-O-beta-D-glucoside => Naringenin. Naringenin 7-O-beta-D-glucoside + H2O <=> Naringenin + beta-D-Glucose (R13081, EC 3.2.1.21). Catalysed by beta-glucosidase: bglA.

Name of this pathway: Degradation of flavonoids - Corynebacterium hansenii
KEGG pathway chan00946
Class: Metabolism > Biosynthesis of other secondary metabolites
